A KEGG organism pathway
Organism: Staphylococcus halotolerans (Prokaryotes > Bacteria > Bacilli > Staphylococcus)
The steps and any description are KEGG's general ones. This genome's genes are matched to them by orthology.
Only part of this genome's gene assignments is listed here.

## Reactions
Enzyme N6-(dihydrolipoyl)lysine => Enzyme N6-(lipoyl)lysine. Enzyme N6-(dihydrolipoyl)lysine + NAD+ <=> Enzyme N6-(lipoyl)lysine + NADH + H+ (R07618, EC 1.8.1.4). Catalysed by dihydrolipoyl dehydrogenase: lpdA (AAB980_004235).

This pathway is Valine, leucine and isoleucine degradation - Staphylococcus halotolerans.
KEGG pathway stam00280
Class: Metabolism > Amino acid metabolism
